Chlorella Ohadii GEM (fayazsoleymani/c_ohadii_GEM): 3-methylbutanol biosynthesis (engineered)
Organism: Chlorella ohadii
4 reactions and 7 genes.

1. 3-Isopropylmalate:NAD+ oxidoreductase
   NAD+ + (2R,3S)-3-isopropylmalate → (2S)-2-isopropyl-3-oxosuccinate + H+ + NADH  (mitochondrion)
   Genes: KAI7839151.1
   KEGG R04426

2. 2-Oxo-4-methyl-3-carboxypentanoate decarboxylation
   H+ + (2S)-2-isopropyl-3-oxosuccinate → 4-methyl-2-oxopentanoate + CO2  (cytoplasm)
   KEGG R01652

3. 2-isopropylmalate synthase_chloroplast, EC 2.3.3.13
   H2O + acetyl-CoA + 3-methyl-2-oxobutanoate → H+ + CoA + (2S)-2-isopropylmalate  (chloroplast)
   Genes: KAI7837050.1 or KAI7837049.1 or KAI7837048.1 or KAI7845120.1
   KEGG R01213

4. (2S)-2-isopropylmalate hydro-lyase (2-isopropylmaleate-forming);3-isopropylmalate dehydratase_chloroplast
   (2S)-2-isopropylmalate → H2O + 2-isopropylmaleate  (chloroplast)
   Genes: KAI7836944.1 and KAI7845517.1
   KEGG R03968